# Protein modification > phosphorylation > TKL protein kinase superfamily > protein kinase (LRR-III)

Organism: Zea mays
Source: MapMan bin assignment (PLAZA 5.0)

Genes assigned to this bin (34):
LOC100191370 LOC100191484 LOC100274364 LOC100279361 LOC100279735 LOC100281413 LOC100285260 LOC100304312 LOC100381572 LOC100381972 LOC100382395 LOC100382649 LOC100383159 LOC100383466 LOC100383609 LOC100383618 LOC100384085 LOC100384795 LOC100501323 LOC103626677 LOC103630495 LOC103632364 LOC103636059 LOC103637935 LOC103638747
LOC103639191 LOC103639428 LOC103646356 LOC103646925 LOC103648322 LOC103649825 LOC103656017 LOC109939192 LOC118476679

Identifier: 18.4.1.3
Parent bin: Protein modification > phosphorylation > TKL protein kinase superfamily
